One subsystem of EMBL GEMs Paucisalibacillus globulus DSM 18846, a genome-scale metabolic model of Paucisalibacillus globulus DSM 18846: 87 reactions and 14 genes.
The model file names no subsystems; reactions are grouped by the subsystem or pathway that their identifiers have in BiGG, VMH, KEGG or MetaCyc, so a group may be only a fragment of its pathway.

- 2-Acyl-sn-glycero-3-phosphoethanolamine (n-C14:0) + ATP + Tetradecanoate (n-C14:0) → AMP + Phosphatidylethanolamine (ditetradecanoyl, n-C14:0) + Diphosphate in the cytosol. 2-acyl-glycerophospho-ethanolamine acyltransferase (n-C14:0), no gene assigned.
- 2-Acyl-sn-glycero-3-phosphoethanolamine (n-C16:1) + ATP + Hexadecenoate (n-C16:1) → AMP + Phosphatidylethanolamine (dihexadec-9enoyl, n-C16:1) + Diphosphate in the cytosol. 2-acyl-glycerophospho-ethanolamine acyltransferase (n-C16:1), no gene assigned.
- 2-Acyl-sn-glycero-3-phosphoethanolamine (n-C18:1) + ATP + Octadecenoate (n-C18:1) → AMP + Phosphatidylethanolamine (dioctadec-11-enoyl, n-C18:1) + Diphosphate in the cytosol. 2-acyl-glycerophospho-ethanolamine acyltransferase (n-C18:1), no gene assigned.
- Dodecanoyl-ACP (n-C12:0ACP) + H+ + Phosphate → Acyl carrier protein + Dodecanoly-phosphate (n-C12:0) in the cytosol. Acyl-(acyl carrier protein):phosphate acyltransferase (C12:0), no gene assigned.
- Dodecanoly-phosphate (n-C12:0) + H2O → Dodecanoate (n-C12:0) + 2 H+ + Phosphate in the cytosol. Acylphosphatase (C12:0), encoded by WP_026906499.1.
- 2-Acyl-sn-glycero-3-phosphoethanolamine (n-C12:0) + ATP + Dodecanoate (n-C12:0) → AMP + Phosphatidylethanolamine (didodecanoyl, n-C12:0) + Diphosphate in the cytosol. 2-acyl-glycerophospho-ethanolamine acyltransferase (n-C12:0), no gene assigned.
- H+ + Phosphate + Cis-tetradec-7-enoyl-[acyl-carrier protein] (n-C14:1) → Acyl carrier protein + Tetradecanoyl-phosphate (n-C14:1) in the cytosol. Acyl-(acyl carrier protein):phosphate acyltransferase (C14:1), no gene assigned.
- H2O + Tetradecanoyl-phosphate (n-C14:1) → 2 H+ + Phosphate + Tetradecenoate (n-C14:1) in the cytosol. Acylphosphatase (C14:1), encoded by WP_026906499.1.
- 2-Acyl-sn-glycero-3-phosphoethanolamine (n-C14:1) + ATP + Tetradecenoate (n-C14:1) → AMP + Phosphatidylethanolamine (ditetradec-7-enoyl, n-C14:1) + Diphosphate in the cytosol. 2-acyl-glycerophospho-ethanolamine acyltransferase (n-C14:1), no gene assigned.
- Acetol + H+ + NADH → (R)-Propane-1,2-diol + NAD+ in the cytosol. Aldose reductase (acetol), encoded by WP_026906765.1.
- 1,2-Diacyl-sn-glycerol (didodecanoyl, n-C12:0) + ATP → ADP + H+ + 1,2-didodecanoyl-sn-glycerol 3-phosphate in the cytosol. Diacylglycerol kinase (n-C12:0), encoded by WP_026906222.1.
- CTP + H+ + 1,2-didodecanoyl-sn-glycerol 3-phosphate → CDP-1,2-didodecanoylglycerol + Diphosphate in the cytosol. CDP-diacylglycerol synthetase (n-C12:0) (EC 2.7.7.41), encoded by WP_026906448.1.
- CDP-1,2-didodecanoylglycerol + Glycerol 3-phosphate → CMP + H+ + Phosphatidylglycerophosphate (didodecanoyl, n-C12:0) in the cytosol. Phosphatidylglycerol synthase (n-C12:0) (EC 2.7.8.5), encoded by WP_026907941.1.
- H2O + Phosphatidylglycerophosphate (didodecanoyl, n-C12:0) → Phosphatidylglycerol (didodecanoyl, n-C12:0) + Phosphate in the cytosol. Phosphatidylglycerol phosphate phosphatase (n-C14:0) (EC 3.1.3.27), no gene assigned.
- 1,2-Diacyl-sn-glycerol (dihexadecanoyl, n-C16:0) + ATP → ADP + H+ + 1,2-dihexadecanoyl-sn-glycerol 3-phosphate in the cytosol. Diacylglycerol kinase (n-C16:0) (EC 2.7.1.107), encoded by WP_026906222.1.
- CTP + H+ + 1,2-dihexadecanoyl-sn-glycerol 3-phosphate → CDP-1,2-dihexadecanoylglycerol + Diphosphate in the cytosol. CDP-diacylglycerol synthetase (n-C16:0) (EC 2.7.7.41), encoded by WP_026906448.1.
- CDP-1,2-dihexadecanoylglycerol + Glycerol 3-phosphate → CMP + H+ + Phosphatidylglycerophosphate (dihexadecanoyl, n-C16:0) in the cytosol. Phosphatidylglycerol synthase (n-C16:0) (EC 2.7.8.5), encoded by WP_026907941.1.
- CDP-1,2-dihexadecanoylglycerol + L-Serine → CMP + H+ + Phosphatidylserine (dihexadecanoyl, n-C16:0) in the cytosol. Phosphatidylserine syntase (n-C16:0) (EC 2.7.8.8), no gene assigned.
- H+ + Phosphatidylserine (dihexadecanoyl, n-C16:0) → CO2 + Phosphatidylethanolamine (dihexadecanoyl, n-C16:0) in the cytosol. Phosphatidylserine decarboxylase (n-C16:0) (EC 4.1.1.65), no gene assigned.
- 1,2-Diacyl-sn-glycerol (dihexadec-9-enoyl, n-C16:1) + ATP → ADP + H+ + 1,2-dihexadec-9-enoyl-sn-glycerol 3-phosphate in the cytosol. Diacylglycerol kinase (n-C16:1), encoded by WP_026906222.1.
- CTP + H+ + 1,2-dihexadec-9-enoyl-sn-glycerol 3-phosphate → CDP-1,2-dihexadec-9-enoylglycerol + Diphosphate in the cytosol. CDP-diacylglycerol synthetase (n-C16:1) (EC 2.7.7.41), encoded by WP_026906448.1.
- CDP-1,2-dihexadec-9-enoylglycerol + Glycerol 3-phosphate → CMP + H+ + Phosphatidylglycerophosphate (dihexadec-9-enoyl, n-C16:1) in the cytosol. Phosphatidylglycerol synthase (n-C16:1) (EC 2.7.8.5), encoded by WP_026907941.1.
- H2O + Phosphatidylglycerophosphate (dihexadec-9-enoyl, n-C16:1) → Phosphatidylglycerol (dihexadec-9-enoyl, n-C16:1) + Phosphate in the cytosol. Phosphatidylglycerol phosphate phosphatase (n-C16:1) (EC 3.1.3.27), no gene assigned.
- 1,2-Diacyl-sn-glycerol (dioctadecanoyl, n-C18:0) + ATP → ADP + H+ + 1,2-dioctadecanoyl-sn-glycerol 3-phosphate in the cytosol. Diacylglycerol kinase (n-C18:0), encoded by WP_026906222.1.
- CTP + H+ + 1,2-dioctadecanoyl-sn-glycerol 3-phosphate → CDP-1,2-dioctadecanoylglycerol + Diphosphate in the cytosol. CDP-diacylglycerol synthetase (n-C18:0) (EC 2.7.7.41), encoded by WP_026906448.1.
- CDP-1,2-dioctadecanoylglycerol + Glycerol 3-phosphate → CMP + H+ + Phosphatidylglycerophosphate (dioctadecanoyl, n-C18:0) in the cytosol. Phosphatidylglycerol synthase (n-C18:0) (EC 2.7.8.5), encoded by WP_026907941.1.
- CDP-1,2-dioctadecanoylglycerol + L-Serine → CMP + H+ + Phosphatidylserine (dioctadecanoyl, n-C18:0) in the cytosol. Phosphatidylserine syntase (n-C18:0) (EC 2.7.8.8), no gene assigned.
- H+ + Phosphatidylserine (dioctadecanoyl, n-C18:0) → CO2 + Phosphatidylethanolamine (dioctadecanoyl, n-C18:0) in the cytosol. Phosphatidylserine decarboxylase (n-C18:0) (EC 4.1.1.65), no gene assigned.
- 1,2-Diacyl-sn-glycerol (dioctadec-11-enoyl, n-C18:1) + ATP → ADP + H+ + 1,2-dioctadec-11-enoyl-sn-glycerol 3-phosphate in the cytosol. Diacylglycerol kinase (n-C18:1), encoded by WP_026906222.1.
- CTP + H+ + 1,2-dioctadec-11-enoyl-sn-glycerol 3-phosphate → CDP-1,2-dioctadec-11-enoylglycerol + Diphosphate in the cytosol. CDP-diacylglycerol synthetase (n-C18:1) (EC 2.7.7.41), encoded by WP_026906448.1.
- CDP-1,2-dioctadec-11-enoylglycerol + Glycerol 3-phosphate → CMP + H+ + Phosphatidylglycerophosphate (dioctadec-11-enoyl, n-C18:1) in the cytosol. Phosphatidylglycerol synthase (n-C18:1) (EC 2.7.8.5), encoded by WP_026907941.1.
- H2O + Phosphatidylglycerophosphate (dioctadec-11-enoyl, n-C18:1) → Phosphatidylglycerol (dioctadec-11-enoyl, n-C18:1) + Phosphate in the cytosol. Phosphatidylglycerol phosphate phosphatase (n-C18:1) (EC 3.1.3.27), no gene assigned.
- Glycerophosphoglycerol + H2O → Glycerol + Glycerol 3-phosphate + H+ in the cytosol. Glycerophosphodiester phosphodiesterase (Glycerophosphoglycerol) (EC 3.1.4.46), encoded by WP_026909108.1 or WP_036688189.1 or WP_084287958.1.
- Dodecanoyl-ACP (n-C12:0ACP) + Glycerol 3-phosphate → 1-dodecanoyl-sn-glycerol 3-phosphate + Acyl carrier protein in the cytosol. Glycerol-3-phosphate acyltransferase (C12:0) (EC 2.3.1.15), encoded by WP_026906084.1.
- 1-dodecanoyl-sn-glycerol 3-phosphate + Dodecanoyl-ACP (n-C12:0ACP) → Acyl carrier protein + 1,2-didodecanoyl-sn-glycerol 3-phosphate in the cytosol. 1-tetradecanoyl-sn-glycerol 3-phosphate O-acyltransferase (n-C12:0) (EC 2.3.1.51), encoded by WP_026908204.1.
- Glycerol 3-phosphate + Myristoyl-ACP (n-C14:0ACP) → 1-tetradecanoyl-sn-glycerol 3-phosphate + Acyl carrier protein in the cytosol. Glycerol-3-phosphate acyltransferase (C14:0) (EC 2.3.1.15), encoded by WP_026906084.1.
- 1-tetradecanoyl-sn-glycerol 3-phosphate + Myristoyl-ACP (n-C14:0ACP) → Acyl carrier protein + 1,2-ditetradecanoyl-sn-glycerol 3-phosphate in the cytosol. 1-tetradecanoyl-sn-glycerol 3-phosphate O-acyltransferase (n-C14:0) (EC 2.3.1.51), encoded by WP_026908204.1.
- CTP + H+ + 1,2-ditetradecanoyl-sn-glycerol 3-phosphate → CDP-1,2-ditetradecanoylglycerol + Diphosphate in the cytosol. CDP-diacylglycerol synthetase (n-C14:0) (EC 2.7.7.41), encoded by WP_026906448.1.
- CDP-1,2-ditetradecanoylglycerol + Glycerol 3-phosphate → CMP + H+ + Phosphatidylglycerophosphate (ditetradecanoyl, n-C14:0) in the cytosol. Phosphatidylglycerol synthase (n-C14:0), encoded by WP_026907941.1.
- H2O + Phosphatidylglycerophosphate (ditetradecanoyl, n-C14:0) → Phosphatidylglycerol (ditetradecanoyl, n-C14:0) + Phosphate in the cytosol. Phosphatidylglycerol phosphate phosphatase (n-C14:0), no gene assigned.
- Glycerol 3-phosphate + Palmitoyl-ACP (n-C16:0ACP) → 1-hexadecanoyl-sn-glycerol 3-phosphate + Acyl carrier protein in the cytosol. Glycerol-3-phosphate acyltransferase (C16:0) (EC 2.3.1.15), encoded by WP_026906084.1 or WP_026907672.1.
- 1-hexadecanoyl-sn-glycerol 3-phosphate + Palmitoyl-ACP (n-C16:0ACP) → Acyl carrier protein + 1,2-dihexadecanoyl-sn-glycerol 3-phosphate in the cytosol. 1-hexadecanoyl-sn-glycerol 3-phosphate O-acyltransferase (n-C16:0) (EC 2.3.1.51), encoded by WP_026908204.1.
- Glycerol 3-phosphate + Cis-hexadec-9-enoyl-[acyl-carrier protein] (n-C16:1) → 1-hexadec-9-enoyl-sn-glycerol 3-phosphate + Acyl carrier protein in the cytosol. Glycerol-3-phosphate acyltransferase (C16:1) (EC 2.3.1.15), encoded by WP_026906084.1 or WP_026907672.1.
- 1-hexadec-9-enoyl-sn-glycerol 3-phosphate + Cis-hexadec-9-enoyl-[acyl-carrier protein] (n-C16:1) → Acyl carrier protein + 1,2-dihexadec-9-enoyl-sn-glycerol 3-phosphate in the cytosol. 1-hexadec-7-enoyl-sn-glycerol 3-phosphate O-acyltransferase (n-C16:1) (EC 2.3.1.51), encoded by WP_026908204.1.
- Glycerol 3-phosphate + Octadecanoyl-ACP (n-C18:0ACP) → 1-octadecanoyl-sn-glycerol 3-phosphate + Acyl carrier protein in the cytosol. Glycerol-3-phosphate acyltransferase (C18:0) (EC 2.3.1.15), encoded by WP_026906084.1 or WP_026907672.1.
- 1-octadecanoyl-sn-glycerol 3-phosphate + Octadecanoyl-ACP (n-C18:0ACP) → Acyl carrier protein + 1,2-dioctadecanoyl-sn-glycerol 3-phosphate in the cytosol. 1-octadecanoyl-sn-glycerol 3-phosphate O-acyltransferase (n-C18:0) (EC 2.3.1.51), encoded by WP_026908204.1.
- Glycerol 3-phosphate + Cis-octadec-11-enoyl-[acyl-carrier protein] (n-C18:1) → 1-octadec-11-enoyl-sn-glycerol 3-phosphate + Acyl carrier protein in the cytosol. Glycerol-3-phosphate acyltransferase (C18:1) (EC 2.3.1.15), encoded by WP_026906084.1 or WP_026907672.1.
- 1-octadec-11-enoyl-sn-glycerol 3-phosphate + Cis-octadec-11-enoyl-[acyl-carrier protein] (n-C18:1) → Acyl carrier protein + 1,2-dioctadec-11-enoyl-sn-glycerol 3-phosphate in the cytosol. 1-octadec-7-enoyl-sn-glycerol 3-phosphate O-acyltransferase (n-C18:1) (EC 2.3.1.51), encoded by WP_026908204.1.
- Glycerol 3-phosphate + NAD+ ⇌ Dihydroxyacetone phosphate + H+ + NADH in the cytosol. Glycerol-3-phosphate dehydrogenase (NAD) (EC 1.1.1.94), encoded by WP_026906566.1.
- Glycerol 3-phosphate + Menaquinone 7 → Dihydroxyacetone phosphate + Menaquinol 7 in the cytosol. Glycerol 3 phosphate dehydrogenase  menaquinone 7, encoded by WP_026907151.1.
- 2-Acyl-sn-glycero-3-phosphoethanolamine (n-C16:0) + H2O → Sn-Glycero-3-phosphoethanolamine + H+ + Hexadecanoate (n-C16:0) in the cytosol. Lysophospholipase L2 (2-acylglycerophosphoethanolamine, n-C16:0) (EC 3.1.1.5), encoded by WP_026909026.1.
- Sn-Glycero-3-phosphoethanolamine + H2O → Ethanolamine + Glycerol 3-phosphate + H+ in the cytosol. Glycerophosphodiester phosphodiesterase (Glycerophosphoethanolamine) (EC 3.1.4.46), encoded by WP_026909108.1 or WP_036688189.1 or WP_084287958.1.
- 2-Acyl-sn-glycero-3-phosphoglycerol (n-C16:0) + ATP + Hexadecanoate (n-C16:0) → AMP + Phosphatidylglycerol (dihexadecanoyl, n-C16:0) + Diphosphate in the cytosol. 2-acyl-glycerophospho-glycerol acyltransferase (n-C16:0), no gene assigned.
- 2-Acyl-sn-glycero-3-phosphoethanolamine (n-C18:0) + H2O → Sn-Glycero-3-phosphoethanolamine + H+ + Octadecanoate (n-C18:0) in the cytosol. Lysophospholipase L2 (2-acylglycerophosphoethanolamine, n-C18:0) (EC 3.1.1.5), encoded by WP_026909026.1.
- 2-Acyl-sn-glycero-3-phosphoglycerol (n-C18:0) + ATP + Octadecanoate (n-C18:0) → AMP + Phosphatidylglycerol (dioctadecanoyl, n-C18:0) + Diphosphate in the cytosol. 2-acyl-glycerophospho-glycerol acyltransferase (n-C18:0), no gene assigned.
- H2O + 1,2-didodecanoyl-sn-glycerol 3-phosphate → 1,2-Diacyl-sn-glycerol (didodecanoyl, n-C12:0) + Phosphate in the periplasm. Phosphatidate phosphatase (periplasmic, n-C12:0), no gene assigned.
- H2O + 1,2-dihexadecanoyl-sn-glycerol 3-phosphate → 1,2-Diacyl-sn-glycerol (dihexadecanoyl, n-C16:0) + Phosphate in the periplasm. Phosphatidate phosphatase (periplasmic, n-C16:0) (EC 3.1.3.4), no gene assigned.
- H2O + 1,2-dihexadec-9-enoyl-sn-glycerol 3-phosphate → 1,2-Diacyl-sn-glycerol (dihexadec-9-enoyl, n-C16:1) + Phosphate in the periplasm. Phosphatidate phosphatase (periplasmic, n-C16:1), no gene assigned.
- H2O + 1,2-dioctadecanoyl-sn-glycerol 3-phosphate → 1,2-Diacyl-sn-glycerol (dioctadecanoyl, n-C18:0) + Phosphate in the periplasm. Phosphatidate phosphatase (periplasmic, n-C18:0), no gene assigned.
- H2O + 1,2-dioctadec-11-enoyl-sn-glycerol 3-phosphate → 1,2-Diacyl-sn-glycerol (dioctadec-11-enoyl, n-C18:1) + Phosphate in the periplasm. Phosphatidate phosphatase (periplasmic, n-C18:1), no gene assigned.
- H2O + Phosphatidylglycerophosphate (didodecanoyl, n-C12:0) → Phosphatidylglycerol (didodecanoyl, n-C12:0) + Phosphate in the periplasm. Phosphatidylglycerol phosphate phosphatase (periplasm, n-C14:0) (EC 3.1.3.27), no gene assigned.
- H2O + Phosphatidylglycerol (didodecanoyl, n-C12:0) → 1-Acyl-sn-glycero-3-phosphoglycerol (n-C12:0) + Dodecanoate (n-C12:0) + H+ in the periplasm. Phospholipase A2 (phosphatidylglycerol, n-C12:0) (periplasm), no gene assigned.
- 1-Acyl-sn-glycero-3-phosphoglycerol (n-C12:0) + H2O → Dodecanoate (n-C12:0) + Glycerophosphoglycerol + H+ in the periplasm. Lysophospholipase L1 (2-acylglycerophosphoglycerol, n-C12:0) (periplasm), no gene assigned.
- H2O + Phosphatidylglycerophosphate (dihexadecanoyl, n-C16:0) → Phosphatidylglycerol (dihexadecanoyl, n-C16:0) + Phosphate in the periplasm. Phosphatidylglycerol phosphate phosphatase (periplasm, n-C16:0) (EC 3.1.3.27), no gene assigned.
- H2O + Phosphatidylglycerol (dihexadecanoyl, n-C16:0) → 2-Acyl-sn-glycero-3-phosphoglycerol (n-C16:0) + H+ + Hexadecanoate (n-C16:0) in the periplasm. Phospholipase A1 (phosphatidylglycerol, n-C16:0) (periplasm), no gene assigned.
- H2O + Phosphatidylglycerol (dihexadecanoyl, n-C16:0) → 1-Acyl-sn-glycero-3-phosphoglycerol (n-C16:0) + H+ + Hexadecanoate (n-C16:0) in the periplasm. Phospholipase A2 (phosphatidylglycerol, n-C16:0) (periplasm), no gene assigned.
- 1-Acyl-sn-glycero-3-phosphoglycerol (n-C16:0) + H2O → Glycerophosphoglycerol + H+ + Hexadecanoate (n-C16:0) in the periplasm. Lysophospholipase L1 (2-acylglycerophosphoglycerol, n-C16:0) (periplasm), no gene assigned.
- H2O + Phosphatidylglycerophosphate (dihexadec-9-enoyl, n-C16:1) → Phosphatidylglycerol (dihexadec-9-enoyl, n-C16:1) + Phosphate in the periplasm. Phosphatidylglycerol phosphate phosphatase (periplasm, n-C16:1) (EC 3.1.3.27), no gene assigned.
- H2O + Phosphatidylglycerol (dihexadec-9-enoyl, n-C16:1) → 1-Acyl-sn-glycero-3-phosphoglycerol (n-C16:1) + H+ + Hexadecenoate (n-C16:1) in the periplasm. Phospholipase A2 (phosphatidylglycerol, n-C16:1) (periplasm), no gene assigned.
- 1-Acyl-sn-glycero-3-phosphoglycerol (n-C16:1) + H2O → Glycerophosphoglycerol + H+ + Hexadecenoate (n-C16:1) in the periplasm. Lysophospholipase L1 (2-acylglycerophosphoglycerol, n-C16:1) (periplasm), no gene assigned.
- H2O + Phosphatidylglycerophosphate (dioctadecanoyl, n-C18:0) → Phosphatidylglycerol (dioctadecanoyl, n-C18:0) + Phosphate in the periplasm. Phosphatidylglycerol phosphate phosphatase (periplasm, n-C18:0) (EC 3.1.3.27), no gene assigned.
- H2O + Phosphatidylglycerol (dioctadecanoyl, n-C18:0) → 2-Acyl-sn-glycero-3-phosphoglycerol (n-C18:0) + H+ + Octadecanoate (n-C18:0) in the periplasm. Phospholipase A1 (phosphatidylglycerol, n-C18:0) (periplasm), no gene assigned.
- H2O + Phosphatidylglycerol (dioctadecanoyl, n-C18:0) → 1-Acyl-sn-glycero-3-phosphoglycerol (n-C18:0) + H+ + Octadecanoate (n-C18:0) in the periplasm. Phospholipase A2 (phosphatidylglycerol, n-C18:0) (periplasm), no gene assigned.
- 1-Acyl-sn-glycero-3-phosphoglycerol (n-C18:0) + H2O → Glycerophosphoglycerol + H+ + Octadecanoate (n-C18:0) in the periplasm. Lysophospholipase L1 (2-acylglycerophosphoglycerol, n-C18:0) (periplasm), no gene assigned.
- H2O + Phosphatidylglycerophosphate (dioctadec-11-enoyl, n-C18:1) → Phosphatidylglycerol (dioctadec-11-enoyl, n-C18:1) + Phosphate in the periplasm. Phosphatidylglycerol phosphate phosphatase (periplasm, n-C18:1) (EC 3.1.3.27), no gene assigned.
- H2O + Phosphatidylglycerol (dioctadec-11-enoyl, n-C18:1) → 1-Acyl-sn-glycero-3-phosphoglycerol (n-C18:1) + H+ + Octadecenoate (n-C18:1) in the periplasm. Phospholipase A2 (phosphatidylglycerol, n-C18:1) (periplasm), no gene assigned.
- 1-Acyl-sn-glycero-3-phosphoglycerol (n-C18:1) + H2O → Glycerophosphoglycerol + H+ + Octadecenoate (n-C18:1) in the periplasm. Lysophospholipase L1 (2-acylglycerophosphoglycerol, n-C18:1) (periplasm), no gene assigned.
- H2O + Phosphatidylethanolamine (didodecanoyl, n-C12:0) → 2-Acyl-sn-glycero-3-phosphoethanolamine (n-C12:0) + Dodecanoate (n-C12:0) + H+ in the periplasm. Phospholipase A1 (phosphatidylethanolamine, n-C12:0) (periplasm), no gene assigned.
- H2O + Phosphatidylethanolamine (ditetradecanoyl, n-C14:0) → 2-Acyl-sn-glycero-3-phosphoethanolamine (n-C14:0) + H+ + Tetradecanoate (n-C14:0) in the periplasm. Phospholipase A1 (phosphatidylethanolamine, n-C14:0) (periplasm), no gene assigned.
- H2O + Phosphatidylethanolamine (ditetradec-7-enoyl, n-C14:1) → 2-Acyl-sn-glycero-3-phosphoethanolamine (n-C14:1) + H+ + Tetradecenoate (n-C14:1) in the periplasm. Phospholipase A1 (phosphatidylethanolamine, n-C14:1) (periplasm), no gene assigned.
- H2O + Phosphatidylethanolamine (dihexadecanoyl, n-C16:0) → 2-Acyl-sn-glycero-3-phosphoethanolamine (n-C16:0) + H+ + Hexadecanoate (n-C16:0) in the periplasm. Phospholipase A1 (phosphatidylethanolamine, n-C16:0) (periplasm) (EC 3.1.1.32), no gene assigned.
- H2O + Phosphatidylethanolamine (dihexadec-9enoyl, n-C16:1) → 2-Acyl-sn-glycero-3-phosphoethanolamine (n-C16:1) + H+ + Hexadecenoate (n-C16:1) in the periplasm. Phospholipase A1 (phosphatidylethanolamine, n-C16:1) (periplasm), no gene assigned.
- H2O + Phosphatidylethanolamine (dioctadecanoyl, n-C18:0) → 2-Acyl-sn-glycero-3-phosphoethanolamine (n-C18:0) + H+ + Octadecanoate (n-C18:0) in the periplasm. Phospholipase A1 (phosphatidylethanolamine, n-C18:0) (periplasm) (EC 3.1.1.32), no gene assigned.
- H2O + Phosphatidylethanolamine (dioctadec-11-enoyl, n-C18:1) → 2-Acyl-sn-glycero-3-phosphoethanolamine (n-C18:1) + H+ + Octadecenoate (n-C18:1) in the periplasm. Phospholipase A1 (phosphatidylethanolamine, n-C18:1) (periplasm), no gene assigned.
- H2O + Phosphatidylglycerol (ditetradecanoyl, n-C14:0) → 1-Acyl-sn-glycero-3-phosphoglycerol (n-C14:0) + H+ + Tetradecanoate (n-C14:0) in the periplasm. Phospholipase A2 (phosphatidylglycerol, n-C14:0) (periplasm), no gene assigned.
- 1-Acyl-sn-glycero-3-phosphoglycerol (n-C14:0) + H2O → Glycerophosphoglycerol + H+ + Tetradecanoate (n-C14:0) in the periplasm. Lysophospholipase L1 (2-acylglycerophosphoglycerol, n-C14:0) (periplasm), no gene assigned.
- 5 H+ + 3 NADH + Sulfite → 3 H2O + Hydrogen sulfide + 3 NAD+ in the cytosol. Sulfite reductase, no gene assigned.

Genes: WP_026908204.1, WP_026906765.1, WP_026906499.1, WP_026906222.1, WP_026906448.1, WP_026906084.1, WP_026907672.1, WP_026906566.1, WP_026907151.1, WP_026909108.1, WP_036688189.1, WP_084287958.1, WP_026909026.1, WP_026907941.1

Subsystem: Glycerophospholipid metabolism